A KEGG organism pathway
Organism: Wenzhouxiangella sp. AB-CW3 (Prokaryotes > Bacteria > other Gammaproteobacteria > Wenzhouxiangella)
Genes are placed on KEGG's reference pathway by orthology. The organism may not use every step.

## Reaction sequence 1 (genes listed for only part of it)
(1) UDP-N-acetyl-alpha-D-glucosamine => UDP-3-O-(3-hydroxytetradecanoyl)-N-acetylglucosamine. (3R)-3-Hydroxytetradecanoyl-[acyl-carrier protein] + UDP-N-acetyl-alpha-D-glucosamine <=> Acyl-carrier protein + UDP-3-O-(3-hydroxytetradecanoyl)-N-acetylglucosamine (R04567, EC 2.3.1.129). Catalysed by UDP-N-acetylglucosamine acyltransferase: lpxA (IC757_02195).
(2) UDP-3-O-(3-hydroxytetradecanoyl)-N-acetylglucosamine => UDP-3-O-(3-hydroxytetradecanoyl)-D-glucosamine. UDP-3-O-(3-hydroxytetradecanoyl)-N-acetylglucosamine + H2O <=> UDP-3-O-(3-hydroxytetradecanoyl)-D-glucosamine + Acetate (R04587, EC 3.5.1.108). Catalysed by UDP-3-O-[3-hydroxymyristoyl] N-acetylglucosamine deacetylase: IC757_03355.
(3) UDP-3-O-(3-hydroxytetradecanoyl)-D-glucosamine => UDP-2,3-bis(3-hydroxytetradecanoyl)glucosamine. UDP-3-O-(3-hydroxytetradecanoyl)-D-glucosamine + (3R)-3-Hydroxytetradecanoyl-[acyl-carrier protein] <=> UDP-2,3-bis(3-hydroxytetradecanoyl)glucosamine + Acyl-carrier protein (R04550, EC 2.3.1.191). Catalysed by UDP-3-O-[3-hydroxymyristoyl] glucosamine N-acyltransferase: lpxD (IC757_02205).
(4) UDP-2,3-bis(3-hydroxytetradecanoyl)glucosamine => Lipid X. UDP-2,3-bis(3-hydroxytetradecanoyl)glucosamine + H2O <=> UMP + Lipid X (R04549, EC 3.6.1.54). Catalysed by UDP-2,3-diacylglucosamine hydrolase: IC757_08875.
(5) UDP-2,3-bis(3-hydroxytetradecanoyl)glucosamine + Lipid X => Lipid A disaccharide. UDP-2,3-bis(3-hydroxytetradecanoyl)glucosamine + Lipid X <=> UDP + Lipid A disaccharide (R04606, EC 2.4.1.182). Catalysed by lipid-A-disaccharide synthase: lpxB (IC757_02190).
(6) Lipid A disaccharide => 2,3,2'3'-Tetrakis(3-hydroxytetradecanoyl)-D-glucosaminyl-1,6-beta-D-glucosamine 1,4'-bisphosphate. ATP + Lipid A disaccharide <=> ADP + 2,3,2'3'-Tetrakis(3-hydroxytetradecanoyl)-D-glucosaminyl-1,6-beta-D-glucosamine 1,4'-bisphosphate (R04657, EC 2.7.1.130). Catalysed by tetraacyldisaccharide 4'-kinase: IC757_08530.
(7) 2,3,2'3'-Tetrakis(3-hydroxytetradecanoyl)-D-glucosaminyl-1,6-beta-D-glucosamine 1,4'-bisphosphate => 3-Deoxy-D-manno-octulosonyl-lipid IV(A). 2,3,2'3'-Tetrakis(3-hydroxytetradecanoyl)-D-glucosaminyl-1,6-beta-D-glucosamine 1,4'-bisphosphate + CMP-3-deoxy-D-manno-octulosonate <=> 3-Deoxy-D-manno-octulosonyl-lipid IV(A) + CMP (R04658, EC 2.4.99.12). Catalysed by 3-deoxy-D-manno-octulosonic-acid transferase: IC757_12495.
(8) 3-Deoxy-D-manno-octulosonyl-lipid IV(A) => KDO2-lipid IVA. 3-Deoxy-D-manno-octulosonyl-lipid IV(A) + CMP-3-deoxy-D-manno-octulosonate <=> KDO2-lipid IVA + CMP (R05074, EC 2.4.99.13). Catalysed by 3-deoxy-D-manno-octulosonic-acid transferase: IC757_12495.
(9) KDO2-lipid IVA => Lauroyl-KDO2-lipid IV(A). Dodecanoyl-[acyl-carrier protein] + KDO2-lipid IVA <=> Lauroyl-KDO2-lipid IV(A) + Acyl-carrier protein (R05146, EC 2.3.1.241). Catalysed by Kdo2-lipid IVA lauroyltransferase/acyltransferase: IC757_12490.
(10) Lauroyl-KDO2-lipid IV(A) => KDO2-lipid A. Reaction R05075. No gene is listed for this step.

## Further reactions
Lipid IVB => Deacyl-lipid IVB. Lipid IVB + H2O <=> Deacyl-lipid IVB + (R)-3-Hydroxymyristic acid (R12198, EC 3.1.1.-). Catalysed by lipid A 3-O-deacylase: IC757_06040.
2,3,2'3'-Tetrakis(3-hydroxytetradecanoyl)-D-glucosaminyl-1,6-beta-D-glucosamine 1,4'-bisphosphate => Deacyl-lipid IVA. 2,3,2'3'-Tetrakis(3-hydroxytetradecanoyl)-D-glucosaminyl-1,6-beta-D-glucosamine 1,4'-bisphosphate + H2O <=> Deacyl-lipid IVA + (R)-3-Hydroxymyristic acid (R12199, EC 3.1.1.-). Catalysed by lipid A 3-O-deacylase: IC757_06040.
3-Deoxy-D-manno-octulosonyl-lipid IV(A) => 4-O-Phospho-alpha-Kdo-(2->6)-lipid IVA. 3-Deoxy-D-manno-octulosonyl-lipid IV(A) + ATP <=> 4-O-Phospho-alpha-Kdo-(2->6)-lipid IVA + ADP (R09767, EC 2.7.1.166). Catalysed by 3-deoxy-D-manno-octulosonic acid kinase: IC757_11845.
D-Arabinose 5-phosphate => 3-Deoxy-D-manno-octulosonate 8-phosphate. 3-Deoxy-D-manno-octulosonate 8-phosphate + Orthophosphate <=> Phosphoenolpyruvate + D-Arabinose 5-phosphate + H2O (R03254, EC 2.5.1.55). Catalysed by 2-dehydro-3-deoxyphosphooctonate aldolase (KDO 8-P synthase): kdsA (IC757_02105).
3-Deoxy-D-manno-octulosonate 8-phosphate => 3-Deoxy-D-manno-octulosonate. 3-Deoxy-D-manno-octulosonate 8-phosphate + H2O <=> 3-Deoxy-D-manno-octulosonate + Orthophosphate (R03350, EC 3.1.3.45). Catalysed by 3-deoxy-D-manno-octulosonate 8-phosphate phosphatase (KDO 8-P phosphatase): IC757_12690.
3-Deoxy-D-manno-octulosonate => CMP-3-deoxy-D-manno-octulosonate. CTP + 3-Deoxy-D-manno-octulosonate <=> Diphosphate + CMP-3-deoxy-D-manno-octulosonate (R03351, EC 2.7.7.38). Catalysed by 3-deoxy-manno-octulosonate cytidylyltransferase (CMP-KDO synthetase): kdsB (IC757_08525).
Octadecanoyl-[acyl-carrier protein] + H. pylori KDO2-lipid IVA <=> Stearoyl-KDO2-lipid IVA + Acyl-carrier protein (R12193, EC 2.3.1.-). Catalysed by Kdo2-lipid IVA lauroyltransferase/acyltransferase: IC757_12490.
D-Arabinose 5-phosphate <=> D-Ribulose 5-phosphate (R01530, EC 5.3.1.13). Catalysed by arabinose-5-phosphate isomerase: IC757_12685.
3-Deoxy-D-manno-octulosonyl-lipid IV(A) + CMP-3-deoxy-D-manno-octulosonate <=> Di[3-deoxy-D-manno-octulosonyl]-lipid IV(A) + CMP (R06285, EC 2.4.99.13). Catalysed by 3-deoxy-D-manno-octulosonic-acid transferase: IC757_12495.

This pathway is Lipopolysaccharide biosynthesis - Wenzhouxiangella sp. AB-CW3.
KEGG pathway wez00540
Class: Metabolism > Glycan biosynthesis and metabolism
